A KEGG organism pathway
Organism: Ictalurus punctatus (channel catfish) (Eukaryotes > Animals > Fishes > Siluriformes)
Derived from the reference map by orthology, which does not show that the pathway is active here.

[Genes]
col1a1a (108279263): collagen, type I, alpha 1a isoform X1 [K06236]
col1a1b (108273947): collagen, type I, alpha 1b [K06236]
col1a2 (108257075): collagen alpha-2(I) chain [K06236]
col27a1a (108279101): collagen alpha-1(XXVII) chain A [K19721]
col5a1 (108278755): collagen alpha-1(V) chain isoform X1 [K19721]
si:dkey-61l1.4 (108255759): collagen alpha-1(I) chain isoform X1 [K19721]
col5a2a (108266478): collagen, type V, alpha 2a [K19721]
col5a2b (108273239): collagen alpha-2(V) chain [K19721]
col11a1a (108266768): collagen, type XI, alpha 1a isoform X1 [K19721]
col11a2 (108272765): collagen alpha-2(XI) chain isoform X2 [K19721]
col24a1 (108276222): collagen alpha-1(XXIV) chain isoform X1 [K19721]
col11a1b (108280306): collagen, type XI, alpha 1b [K19721]
col5a3b (108258822): collagen, type V, alpha 3b [K19721]
col5a3a (108257249): collagen, type V, alpha 3a isoform X1 [K19721]
si:ch211-196i2.1 (108279283): collagen alpha-1(I) chain isoform X1 [K19721]
col27a1b (108256032): collagen alpha-1(XXVII) chain B isoform X1 [K19721]
108260768: collagen alpha-1(IX) chain [K08131]
col9a3 (108276009): collagen alpha-3(IX) chain [K08131]
col9a1a (108270765): collagen, type IX, alpha 1a [K08131]
col9a2 (108272917): collagen alpha-2(IX) chain [K08131]
col9a1c (108274548): collagen alpha-3(IX) chain [K08131]
dcn (108279747): decorin [K04660]
vcana (108255962): versican a isoform X1 [K06793]
elna (108280653): elastin a isoform X1 [K14211]
col6a3 (108261130): uncharacterized protein LOC108261130 isoform X1 [K06238]
108263687: collagen alpha-6(VI) chain [K06238]
108270894: collagen alpha-6(VI) chain isoform X2 [K06238]
108270904: collagen alpha-6(VI) chain isoform X2 [K06238]
108270926: collagen alpha-6(VI) chain isoform X1 [K06238]
col6a2 (108271051): collagen alpha-2(VI) chain isoform X1 [K06238]
col6a1 (108271102): collagen alpha-1(VI) chain [K06238]
thbs1b (108257932): thrombospondin-1 isoform X1 [K16857]
108270370: thrombospondin-1 [K16857]
thbs2a (108260953): thrombospondin-2 isoform X1 [K04659]
thbs2b (108274281): thrombospondin-2 [K04659]
thbs3a (108269310): thrombospondin-3a [K04659]
comp (108270565): cartilage oligomeric matrix protein [K04659]
thbs3b (108272910): thrombospondin-3b [K04659]
thbs4a (108255332): thrombospondin-4a [K04659]
thbs4b (108279270): thrombospondin-4-B [K04659]
fbn1 (124626746): fibrillin-1 [K06825]
fbn3 (108271149): fibrillin-2b [K23342]
108276642: fibrillin-2 isoform X1 [K23342]
col4a5 (108267417): collagen alpha-5(IV) chain [K06237]
col4a6 (108267418): collagen alpha-6(IV) chain [K06237]
col4a2 (108266297): collagen alpha-2(IV) chain isoform X1 [K06237]
col4a1 (108266298): collagen alpha-1(IV) chain [K06237]
col4a3 (108277694): collagen alpha-5(IV) chain [K06237]
col4a4 (108277693): collagen alpha-4(IV) chain [K06237]
108280703: collagen alpha-5(IV) chain isoform X1 [K06237]
108280291: collagen alpha-4(IV) chain [K06237]
fbln2 (108254974): fibulin-2 isoform X1 [K17307]
fbln1 (108275342): fibulin-1 isoform X1 [K17307]
108276317: fibulin-2 isoform X1 [K17307]
108279595: LOW QUALITY PROTEIN: fibulin-1 [K17307]
hspg2 (108275596): basement membrane-specific heparan sulfate proteoglycan core protein isoform X1 [K06255]
nid1a (108270720): nidogen-1 [K06826]
nid2a (108270366): nidogen-2 isoform X1 [K06826]
fn1a (108266812): fibronectin 1a [K05717]
108270238: syndecan-1 [K06257]
108268909: syndecan-2-A isoform X1 [K16336]
sdc2 (100528528): syndecan-2 precursor [K16336]
sdc3 (108256951): syndecan-3 [K16337]
sdc4 (108272016): syndecan-4 [K16338]
agrn (108276013): agrin isoform X1 [K06254]
bgnb (108276053): biglycan b [K08118]
bgna (108265721): biglycan a [K08118]
dsc2l (108258010): desmocollin 2-like protein [K07601]
si:ch73-74h11.1 (108258005): desmoglein-2.1 isoform X1 [K07597]
dsg2.1 (108258009): desmoglein-2.1 [K07597]
dsg2l (108267312): desmoglein-2-like protein [K07597]
108267313: desmoglein-2-like protein isoform X1 [K07597]
pkp2 (108274996): plakophilin-2 isoform X1 [K12642]
jupa (108270763): junction plakoglobin a isoform X1 [K10056]
108257253: junction plakoglobin [K10056]
wu:fi04e12 (108279784): desmoplakin-B isoform X1 [K10381]
dspa (108267071): desmoplakin-A isoform X1 [K10381]
viml (108280741): vimentin like isoform X1 [K07606]
vimr1 (108279380): vimentin [K07606]
vim (108271100): vimentin [K07606]
desmb (108273275): desmin b [K07610]
desma (108267036): desmin a [K07610]
ngs (108279699): notochord granular surface isoform X2 [K07610]
lama2 (108275333): laminin subunit alpha-2 [K05637]
lama1 (108272667): laminin subunit alpha-1 [K05637]
itga1 (108276985): integrin alpha-1 isoform X1 [K06480]
itga2.2 (108276854): integrin alpha-2 isoform X3 [K06481]
itga2b (108258137): integrin alpha-IIb isoform X1 [K06476]
itga3a (108256143): integrin alpha-3 [K06482]
itga3b (108274083): integrin alpha-3b isoform X1 [K06482]
itga4 (108266204): integrin alpha-4 [K06483]
itga5 (108275658): integrin alpha-5 [K06484]
itga6b (108258655): integrin alpha-6b isoform X1 [K06485]
itga6a (108266131): integrin alpha-6 isoform X1 [K06485]
itga6l (108268716): integrin alpha-6 [K06485]
itga7 (108254787): integrin alpha-7 isoform X1 [K06583]
itga8 (108256655): integrin alpha-8 [K06584]
itga9 (108263163): integrin alpha-9 isoform X1 [K06585]
itga10 (108267060): integrin alpha-10 [K06586]
itga11b (108275317): integrin alpha-11 isoform X1 [K06587]
itga11a (108259098): integrin alpha-11a [K06587]
itgav (108266447): integrin alpha-V [K06487]
itgb1 (100304492): integrin, beta 1 precursor [K05719]
itgb1a (108271845): integrin beta-1a isoform X1 [K05719]
itgb3a (108279461): integrin beta-3a isoform X1 [K06493]
itgb3b (108274212): integrin beta-3b [K06493]
itgb4 (108265318): integrin beta-4 isoform X1 [K06525]
itgb5 (108266628): integrin beta-5 [K06588]
itgb6 (108270759): integrin beta-6 isoform X1 [K06589]
itgb7 (108271744): integrin beta-7 isoform X1 [K06590]
itgb8 (108257400): integrin beta-8 isoform X1 [K06591]
tln2b (108275246): talin-2 [K06271]
tln1 (108276934): talin-1 isoform X1 [K06271]
vcla (108263186): vinculin a isoform X1 [K05700]
108273866: vinculin-like [K05700]
actn3b (108267502): alpha-actinin-3b [K21073]
actn2b (108270464): alpha-actinin-2b [K21073]
108274081: alpha-actinin-2 [K21073]
actb1 (108258691): actin, cytoplasmic 1 [K05692]
actb2 (100526698): actin, cytoplasmic 2 [K05692]
dag1 (108255076): dystroglycan [K06265]
108265115: dystroglycan 1 [K06265]
sgca (108273949): alpha-sarcoglycan [K12565]
sgce (108257084): epsilon-sarcoglycan isoform X3 [K27061]
sgcb (108257983): beta-sarcoglycan isoform X1 [K12566]
sgcd (100528224): delta-sarcoglycan [K12563]
sgcg (108278201): gamma-sarcoglycan isoform X1 [K12564]
108260563: zeta-sarcoglycan [K27062]
sspn (108264311): sarcospan [K22194]
dmd (108258700): dystrophin isoform X1 [K10366]
snta1 (108272254): alpha-1-syntrophin [K24063]
sntb1 (108267132): beta-1-syntrophin [K24064]
sntb2 (108268520): beta-2-syntrophin [K24064]
dtna (108263956): dystrobrevin alpha isoform X1 [K26998]
flncb (108279881): filamin-C isoform X2 [K27393]
108269034: filamin-C-like isoform X1 [K27393]
108258574: sodium/potassium-transporting ATPase subunit alpha-1 [K01539; EC 7.2.2.13]
108258575: sodium/potassium-transporting ATPase subunit alpha-1 isoform X1 [K01539; EC 7.2.2.13]
108258576: sodium/potassium-transporting ATPase subunit alpha-1 isoform X1 [K01539; EC 7.2.2.13]
108258577: sodium/potassium-transporting ATPase subunit alpha-1 [K01539; EC 7.2.2.13]
108258578: sodium/potassium-transporting ATPase subunit alpha-1 [K01539; EC 7.2.2.13]
atp1a2a (108261056): sodium/potassium-transporting ATPase subunit alpha-2 isoform X1 [K01539; EC 7.2.2.13]
atp1a3a (108272709): sodium/potassium-transporting ATPase subunit alpha-3a [K01539; EC 7.2.2.13]
atp1a1b (108266666): sodium/potassium-transporting ATPase subunit alpha-1b isoform X2 [K01539; EC 7.2.2.13]
atp1a3b (108266346): sodium/potassium-transporting ATPase subunit alpha-3b [K01539; EC 7.2.2.13]
atp1b3b (108277440): sodium/potassium-transporting ATPase subunit beta-3b [K01540]
atp1b2b (108260403): sodium/potassium-transporting ATPase subunit beta-2b isoform X2 [K01540]
atp1b4 (108269189): protein ATP1B4 [K01540]
atp1b1b (108258321): sodium/potassium-transporting ATPase subunit beta-1b [K01540]
atp1b2a (108275701): sodium/potassium-transporting ATPase subunit beta-2a isoform X1 [K01540]
atp1b1a (100528881): sodium/potassium-transporting ATPase subunit beta-1a [K01540]
ank3b (108273802): ankyrin-3 isoform X1 [K09259]
sptan1 (108278720): spectrin alpha chain, non-erythrocytic 1 isoform X1 [K06114]
108260989: spectrin beta chain, non-erythrocytic 1 isoform X1 [K06115]
sptbn1 (108270927): spectrin beta chain, non-erythrocytic 1 isoform X1 [K06115]
sptbn4a (108259765): spectrin beta chain, non-erythrocytic 4 [K06115]
sptbn5 (108270322): spectrin beta chain, non-erythrocytic 5 isoform X1 [K06115]
108264651: spectrin beta chain, non-erythrocytic 4 [K06115]
sptbn2 (108259843): spectrin family protein isoform X1 [K23932]
csrp1b (108272111): cysteine and glycine-rich protein 1b isoform X1 [K09377]
100304834: cysteine and glycine-rich protein 1 [K09377]
100304638: myosin heavy chain, fast skeletal muscle [K24220]
108254800: myosin heavy chain, fast skeletal muscle [K24220]
108254801: myosin heavy chain, fast skeletal muscle [K24220]
108259776: myosin heavy chain, fast skeletal muscle [K24220]
108261602: myosin heavy chain, fast skeletal muscle [K24220]
108262146: myosin heavy chain, fast skeletal muscle [K24220]
108270642: myosin heavy chain, fast skeletal muscle [K24220]
108254796: myosin heavy chain, fast skeletal muscle [K24220]
108254798: myosin heavy chain, fast skeletal muscle [K24220]
myhb (108271865): myosin heavy chain, fast skeletal muscle [K24220]
108261508: myosin heavy chain, fast skeletal muscle [K24220]
108254799: myosin heavy chain, fast skeletal muscle [K24220]
108261437: myosin heavy chain, fast skeletal muscle [K24220]
108261476: myosin heavy chain, fast skeletal muscle [K24220]
108261464: myosin-7 [K17751]
108261465: myosin-7 [K17751]
108271481: myosin-7 [K17751]
108280896: myosin-7 [K17751]
108271488: myosin-7 [K17751]
myh6 (108257958): myosin-6 [K17751]
108272528: myosin-10 isoform X2 [K10352]
108272530: myosin-9 [K10352]
myh11a (108272544): myosin-11a isoform X1 [K10352]
myh9b (108272807): myosin-9 isoform X2 [K10352]
myl1 (108267032): myosin light chain 1, skeletal muscle isoform [K05738]
myl4 (108272405): myosin light chain 4 [K12750]
cmlc1 (108255383): cardiac myosin light chain-1 [K12750]
108259731: myosin light chain 4 [K12750]
zgc:163073 (108273504): myosin light chain 3 [K12750]
myl5 (100528893): myosin light chain 5 [K12753]
myl7 (108265071): myosin regulatory light chain 2, atrial isoform [K12754]
myl9b (100528638): myosin regulatory light polypeptide 9b [K12755]
myl9a (108276062): myosin regulatory light polypeptide 9 [K12755]
mylpfa (100528939): myosin regulatory light chain 11 [K12758]
mylpfb (108274226): myosin regulatory light chain 2, skeletal muscle [K12758]
mybpc1 (108274770): LOW QUALITY PROTEIN: myosin-binding protein C, slow-type [K12557]
mybpc2b (108272997): myosin binding protein Cb isoform X1 [K12558]
mybpc2a (108280644): myosin binding protein Ca isoform X1 [K12558]
mybpc3 (108259630): myosin-binding protein C, cardiac-type [K12568]
mybphb (108271927): myosin binding protein Hb isoform X1 [K24494]
acta1b (108263396): actin alpha 1, skeletal muscle b [K10354, K12314]
act2 (100528996): actin alpha sarcomeric/cardiac [K10354, K12314]
actc2 (108257679): actin, alpha, cardiac muscle 2 [K12314]
108269850: actin, alpha cardiac muscle 1 [K12314]
actc1a (108258095): actin, alpha cardiac muscle 1a [K12314]
acte1 (108269395): beta-actin-like protein 2 [K12314]
acta1a (108258624): actin alpha 1, skeletal muscle a [K12314]
108264857: actin, alpha cardiac muscle 1 [K12314]
tnnc1a (108275633): troponin C type 1a (slow) [K05865]
tnnc1b (108276054): troponin C type 1b (slow) [K05865]
tnnc1 (100528779): troponin C slow skeletal and cardiac muscles [K05865]
108268501: troponin I, cardiac muscle [K10371]
108269051: troponin I, slow skeletal muscle [K10371]
tnni1b (108272112): troponin I type 1b (skeletal, slow) [K10371]
tnni4a (108279438): troponin I4a [K10371]
108269075: troponin I, slow skeletal muscle [K10371]
tnni1c (100528589): troponin I, skeletal, slow c [K10371]
tnni1d (108280151): troponin I, skeletal, slow d [K10371]
tnni4b.3 (108269073): troponin I4b, tandem duplicate 3 [K10371]
108262799: troponin T, slow skeletal muscle [K10372]
tnnt1 (108280528): troponin T, slow skeletal muscle isoform X2 [K10372]
108275548: troponin C, skeletal muscle [K12042]
tnnc2.2 (108276484): troponin C, skeletal muscle [K12042]
tnni2 (100528294): troponin I fast skeletal muscle [K12043]
tnni2a.2 (108275295): troponin I type 2a (skeletal, fast), tandem duplicate 2 isoform X1 [K12043]
108275296: troponin I, fast skeletal muscle [K12043]
108275297: troponin I, fast skeletal muscle [K12043]
108275298: troponin I, fast skeletal muscle [K12043]
tnnt3a (108275000): troponin T type 3a (skeletal, fast) isoform X2 [K12046]
tnnt3b (108259351): troponin T type 3b (skeletal, fast) isoform X1 [K12046]
tnnt2d (108269070): troponin T2d, cardiac [K12045]
tnnt2b (108272289): troponin T, cardiac muscle isoforms isoform X2 [K12045]
tnnt2e (108279691): troponin T2e, cardiac isoform X1 [K12045]
tnnt2c (108279737): troponin T2c, cardiac [K12045]
tpm1 (100528600): tropomyosin alpha-1 chain [K10373]
108271010: tropomyosin alpha-1 chain [K10373]
tpm2 (108276716): tropomyosin beta chain isoform X1 [K10374]
108280389: tropomyosin alpha-4 chain isoform X3 [K09290]
tpm3 (100305075): tropomyosin alpha-3 chain isoform X2 [K09290]
tpm4b (108280645): tropomyosin 4b isoform X1 [K10375]
tpm4a (108271248): tropomyosin 4a isoform X2 [K10375]
ttn.2 (108266288): titin isoform X1 [K12567; EC 2.7.11.1]
ttn.1 (108266290): titin isoform X1 [K12567; EC 2.7.11.1]
tcap (108261065): telethonin [K19879]
zmp:0000000930 (108256382): uncharacterized protein zmp:0000000930 [K19879]
108267609: synaptopodin-2 isoform X1 [K24066]
neb (108266435): nebulin isoform X1 [K18267]
nebl (108280558): nebulette [K25865]
myoz1a (108263558): myozenin-1a [K26050]
myoz2b (108260997): myozenin-2b [K26050]
108278629: myozenin-2 [K26050]
myoz1b (108273564): myozenin-1b [K26050]
myoz2a (108267175): myozenin-2a isoform X2 [K26050]
myoz3a (108274423): myozenin-2 isoform X1 [K26050]
pdlim3a (100528277): PDZ and LIM domain protein 3a [K23353]
pdlim1 (108263746): PDZ and LIM domain protein 1 [K23353]
pdlim2 (108265771): PDZ and LIM domain protein 2 [K23353]
pdlim3b (108268957): PDZ and LIM domain protein 3b isoform X1 [K23353]
capza1a (108271791): F-actin-capping protein subunit alpha-1a [K10364]
capza1b (108265648): F-actin-capping protein subunit alpha-1b [K10364]
xirp2b (108266863): xin actin-binding repeat-containing protein 2 [K27381]
xirp2a (108273063): xin actin-binding repeat-containing protein 2 isoform X1 [K27381]
nrap (108273720): nebulin-related-anchoring protein isoform X1 [K24421]
ldb3b (108274368): LIM domain-binding protein 3b [K19867]
ldb3a (108263723): LIM domain-binding protein 3a isoform X1 [K19867]
pdlim5b (108277016): PDZ and LIM domain protein 5b isoform X1 [K19867]
pdlim7 (108277409): PDZ and LIM domain protein 7 isoform X1 [K19867]
tmod4 (100528584): tropomodulin-4 [K10370]
tmod1 (108260688): tropomodulin-1 isoform X1 [K10370]
tmod2 (124627122): tropomodulin-2 isoform X1 [K10370]
zyx (108268373): zyxin [K06273]
fhl1a (100529032): four and a half LIM domains protein 1a [K14365]
fhl1b (108276810): four and a half LIM domains protein 1b [K14365]
fhl2a (108266723): four and a half LIM domains protein 2a [K14380]
fhl3a (108272513): four and a half LIM domains protein 3 isoform X2 [K24414]
lmod2b (108280074): leiomodin-2 [K22030]
lmod1a (108265641): leiomodin-1 isoform X1 [K22030]
lmod3 (108275499): leiomodin-3 [K22030]
lmod1b (108254771): leiomodin-1 [K22030]
ankrd1a (108269742): ankyrin repeat domain-containing protein 1 [K21433]
ankrd1b (108273590): ankyrin repeat domain-containing protein 1b isoform X1 [K21433]
ankrd2 (108262748): ankyrin repeat domain-containing protein 2 [K21434]
fmnl1b (108264360): formin-like protein 1 isoform X1 [K23957]
fmnl2a (108266543): formin-like protein 2 isoform X1 [K23957]
fmnl2b (108273365): formin-like protein 2 isoform X3 [K23957]
fmnl3 (108276057): formin-like protein 3 isoform X5 [K23957]
fmnl1a (108278868): formin-like protein 1 [K23957]
inf2 (108269962): inverted formin-2 isoform X1 [K23958]
daam1b (108257948): disheveled-associated activator of morphogenesis 1b isoform X1 [K04512]
daam2 (108269906): disheveled-associated activator of morphogenesis 2 isoform X2 [K04512]
daam1a (108269704): disheveled-associated activator of morphogenesis 1 [K04512]
108274925: protein diaphanous homolog 1 isoform X1 [K05740]
diaph2 (108268820): protein diaphanous homolog 2 isoform X6 [K05741]
diaph3 (108271281): protein diaphanous homolog 3 isoform X1 [K05745]
fmn2b (108274267): formin-2 [K02184]
fmn2a (108270416): formin-2 [K02184]
myom2b (108263839): myomesin-2 [K24495]
myom1a (108268132): myomesin 1a (skelemin) isoform X2 [K24495]
myom1b (108267511): M-protein, striated muscle isoform X1 [K24495]
myom2a (108270736): myomesin-2 isoform X1 [K24495]
myom3 (108256540): myomesin-3 [K24495]
eno1a (100304706): enolase 1a, (alpha) isoform X1 [K01689; EC 4.2.1.11]
100304496: beta-enolase [K01689; EC 4.2.1.11]
eno1b (108271510): enolase 1b, (alpha) [K01689; EC 4.2.1.11]
eno2 (108272677): gamma-enolase isoform X1 [K01689; EC 4.2.1.11]
eno3 (108275697): beta-enolase [K01689; EC 4.2.1.11]
ank2a (108260557): ankyrin-2 isoform X1 [K09255]
ckmb (100329226): creatine kinase, muscle b [K27382; EC 2.7.3.2]
ckma (100304493): creatine kinase, muscle a [K27382; EC 2.7.3.2]
zgc:172076 (108271265): zgc:172076 isoform X1 [K27382; EC 2.7.3.2]
trim101 (108276180): tripartite motif containing 101 isoform X1 [K10654]
trim55a (108280205): tripartite motif-containing protein 55a isoform X1 [K10654]
trim55b (108256090): tripartite motif-containing protein 55b isoform X1 [K10654]
trim63b (108261132): tripartite motif-containing protein 54 [K10655; EC 2.3.2.27]
trim63a (108272965): E3 ubiquitin-protein ligase TRIM63a [K10655; EC 2.3.2.27]
ampd1 (108265707): AMP deaminase 1 isoform X1 [K01490; EC 3.5.4.6]
ampd3a (108270886): AMP deaminase 3 isoform X1 [K01490; EC 3.5.4.6]
ampd2b (108265746): AMP deaminase 2 isoform X1 [K01490; EC 3.5.4.6]
ampd2a (108281078): AMP deaminase 2 isoform X1 [K01490; EC 3.5.4.6]
ampd3b (124626815): AMP deaminase 3b isoform X1 [K01490; EC 3.5.4.6]
obscna (108265808): obscurin [K17531; EC 2.7.11.1]
obscnb (108264846): obscurin isoform X1 [K17531; EC 2.7.11.1]
capn3a (108269768): calpain-3 [K08573; EC 3.4.22.54]
pleca (108256925): plectin a isoform X6 [K10388]
plecb (108270367): plectin isoform X1 [K10388]
syne3 (108269892): nesprin-3 isoform X1 [K21761]
syne1b (108269949): nesprin-1 isoform X1 [K19326]
syne1a (108257639): nesprin-1 [K19326]
108272546: SUN domain-containing protein 2 isoform X3 [K19347]
108257696: SUN domain-containing protein 2-like [K19347]
sun1a (108273831): SUN domain-containing protein 1 isoform X1 [K19347]
108259136: SUN domain-containing protein 2-like [K19347]
sun2 (108259412): SUN domain-containing protein 2 [K19347]
108254713: transmembrane protein 43 isoform X1 [K27488]
emd (108275784): emerin (Emery-Dreifuss muscular dystrophy) isoform X1 [K12569]
lbr (108258129): delta(14)-sterol reductase LBR [K19532; EC 1.3.1.70]
lmna (108267994): lamin [K12641]
lmnb1 (108277260): lamin-B1 isoform X1 [K07611]
lmnb2 (108270863): lamin-B2 [K07611]
lmnl3 (108270534): lamin L3 isoform X1 [K07611]

Name of this pathway: Cytoskeleton in muscle cells - Ictalurus punctatus (channel catfish)
KEGG pathway ipu04820
Class: Cellular Processes > Cell motility

[Related pathways]
ECM-receptor interaction; Motor proteins
